Lipoprotein biosynthesis (diacylglyceryl transfer) in Empedobacter falsenii

Class: Protein modification. Proteins placed by automatic annotation (unreviewed entries).

Member: phosphatidylglycerol--prolipoprotein diacylglyceryl transferase (EC 2.5.1.145). Genes: lgt (FH779_14115, A0A7H9DVB3)
  L-cysteinyl-[prolipoprotein] + a 1,2-diacyl-sn-glycero-3-phospho-(1'-sn-glycerol) = an S-1,2-diacyl-sn-glyceryl-L-cysteinyl-[prolipoprotein] + sn-glycerol 1-phosphate + H(+) [RHEA:56712]
